Mismatch repair - Paracoccus aerodenitrificans
KEGG pathway paez03430
Organism: Paracoccus aerodenitrificans (Prokaryotes > Bacteria > Alphaproteobacteria > Paracoccus)
Derived from the reference map by orthology, which does not show that the pathway is active here.
Class: Genetic Information Processing > Replication and repair

Genes
- mutS (PAE61_03800): DNA mismatch repair protein MutS [K03555]
- mutL (PAE61_17500): DNA mismatch repair endonuclease MutL [K03572]
- PAE61_05115: UvrD-helicase domain-containing protein [K03657; EC 5.6.2.4]
- PAE61_12415: UvrD-helicase domain-containing protein [K03657; EC 5.6.2.4]
- xseA (PAE61_07160): exodeoxyribonuclease VII large subunit [K03601; EC 3.1.11.6]
- PAE61_17510: exodeoxyribonuclease VII small subunit [K03602; EC 3.1.11.6]
- recJ (PAE61_08675): single-stranded-DNA-specific exonuclease RecJ [K07462; EC 3.1.-.-]
- PAE61_09360: single-stranded DNA-binding protein [K03111]
- ssb (PAE61_09680): single-stranded DNA-binding protein [K03111]
- dnaE (PAE61_03875): DNA polymerase III subunit alpha [K02337; EC 2.7.7.7]
- dnaN (PAE61_01230): DNA polymerase III subunit beta [K02338; EC 2.7.7.7]
- PAE61_07265: DNA polymerase III subunit gamma/tau [K02343; EC 2.7.7.7]
- PAE61_17185: DNA polymerase III subunit delta [K02340; EC 2.7.7.7]
- PAE61_03045: DNA polymerase III subunit delta' [K02341; EC 2.7.7.7]
- PAE61_09850: exonuclease domain-containing protein [K02342; EC 2.7.7.7]
- dnaQ (PAE61_16065): DNA polymerase III subunit epsilon [K02342; EC 2.7.7.7]
- PAE61_01560: DNA polymerase III subunit chi [K02339; EC 2.7.7.7]
- ligA (PAE61_08500): NAD-dependent DNA ligase LigA [K01972; EC 6.5.1.2]
- PAE61_14730: DNA adenine methylase [K06223; EC 2.1.1.72]
